Pantothenate and CoA biosynthesis - Octadecabacter sp. SW4
KEGG pathway oct00770
Organism: Octadecabacter sp. SW4 (Prokaryotes > Bacteria > Alphaproteobacteria > Octadecabacter)
Projected from a reference pathway through KEGG orthologs, so not all of it need apply to this organism.
Class: Metabolism > Metabolism of cofactors and vitamins

Coenzyme A biosynthesis, pantothenate => CoA (module M00120, complete in this genome)
1) Pantothenate => D-4'-Phosphopantothenate. ATP + Pantothenate <=> ADP + D-4'-Phosphopantothenate (R03018, EC 2.7.1.33). Catalysed by type III pantothenate kinase: FTO60_09835.
2) D-4'-Phosphopantothenate => (R)-4'-Phosphopantothenoyl-L-cysteine. CTP + D-4'-Phosphopantothenate + L-Cysteine <=> CMP + Diphosphate + (R)-4'-Phosphopantothenoyl-L-cysteine (R04231, EC 6.3.2.5). Catalysed by phosphopantothenoylcysteine decarboxylase / phosphopantothenate---cysteine ligase: coaBC (FTO60_13495).
3) (R)-4'-Phosphopantothenoyl-L-cysteine => Pantetheine 4'-phosphate. (R)-4'-Phosphopantothenoyl-L-cysteine <=> Pantetheine 4'-phosphate + CO2 (R03269, EC 4.1.1.36). Catalysed by phosphopantothenoylcysteine decarboxylase / phosphopantothenate---cysteine ligase: coaBC.
4) Pantetheine 4'-phosphate <=> Dephospho-CoA. ATP + Pantetheine 4'-phosphate <=> Diphosphate + Dephospho-CoA (R03035, EC 2.7.7.3). Catalysed by pantetheine-phosphate adenylyltransferase: coaD (FTO60_08610).
5) Dephospho-CoA => CoA. ATP + Dephospho-CoA <=> ADP + CoA (R00130, EC 2.7.1.24). Catalysed by dephospho-CoA kinase: FTO60_16080.

Pyrimidine degradation, uracil => beta-alanine, thymine => 3-aminoisobutanoate (module M00046, complete in this genome)
1) Uracil <=> 5,6-Dihydrouracil. 5,6-Dihydrouracil + NAD+ <=> Uracil + NADH + H+ (R00977, EC 1.3.1.1). Catalysed by dihydropyrimidine dehydrogenase (NAD+) subunit PreT: FTO60_10470; dihydropyrimidine dehydrogenase (NAD+) subunit PreA: preA (FTO60_10475).
2) 5,6-Dihydrouracil => 3-Ureidopropionate. 5,6-Dihydrouracil + H2O <=> 3-Ureidopropionate (R02269, EC 3.5.2.2). Catalysed by dihydropyrimidinase: hydA (FTO60_10495).
3) 3-Ureidopropionate => beta-Alanine. 3-Ureidopropionate + H2O <=> beta-Alanine + CO2 + Ammonia (R00905, EC 3.5.1.6). Catalysed by beta-ureidopropionase / N-carbamoyl-L-amino-acid hydrolase: FTO60_10485.
4) New starting compound: Thymine => (R)-5,6-Dihydrothymine. (R)-5,6-Dihydrothymine + NAD+ <=> Thymine + NADH + H+ (R11026, EC 1.3.1.1). Catalysed by dihydropyrimidine dehydrogenase (NAD+) subunit PreT: FTO60_10470; dihydropyrimidine dehydrogenase (NAD+) subunit PreA: preA.
5) (R)-5,6-Dihydrothymine => (R)-3-Ureidoisobutyrate. (R)-5,6-Dihydrothymine + H2O <=> (R)-3-Ureidoisobutyrate (R03055, EC 3.5.2.2). Catalysed by dihydropyrimidinase: hydA.
6) (R)-3-Ureidoisobutyrate => (R)-3-Amino-2-methylpropanoate. (R)-3-Ureidoisobutyrate + H2O <=> (R)-3-Amino-2-methylpropanoate + CO2 + Ammonia (R04666, EC 3.5.1.6). Catalysed by beta-ureidopropionase / N-carbamoyl-L-amino-acid hydrolase: FTO60_10485.

Pantothenate biosynthesis, valine/L-aspartate => pantothenate (module M00119, partly present)
1) L-Valine <=> 3-Methyl-2-oxobutanoic acid. L-Valine + 2-Oxoglutarate <=> 3-Methyl-2-oxobutanoic acid + L-Glutamate (R01214, EC 2.6.1.42). Catalysed by branched-chain amino acid aminotransferase: FTO60_15655, FTO60_15990, FTO60_13600.
2) 3-Methyl-2-oxobutanoic acid => 2-Dehydropantoate. 5,10-Methylenetetrahydrofolate + 3-Methyl-2-oxobutanoic acid + H2O <=> Tetrahydrofolate + 2-Dehydropantoate (R01226, EC 2.1.2.11). Catalysed by 3-methyl-2-oxobutanoate hydroxymethyltransferase: panB (FTO60_13440), panB (FTO60_01445).
3) 2-Dehydropantoate <=> (R)-Pantoate. Reaction R02472. No gene is listed for this step.
4) New starting compound: L-Aspartate => beta-Alanine. Reaction R00489. No gene is listed for this step.
5) (R)-Pantoate + beta-Alanine => Pantothenate. ATP + (R)-Pantoate + beta-Alanine <=> AMP + Diphosphate + Pantothenate (R02473, EC 6.3.2.1). Catalysed by pantoate--beta-alanine ligase: FTO60_13435.

Further reactions
* 3-Aminopropanal => beta-Alanine. 3-Aminopropanal + NAD+ + H2O <=> beta-Alanine + NADH + H+ (R00904, EC 1.2.1.3). Catalysed by aldehyde dehydrogenase (NAD+): FTO60_15085, FTO60_10185, FTO60_02850.
* Pantetheine 4'-phosphate <=> Dephospho-CoA. Dephospho-CoA + H2O <=> Pantetheine 4'-phosphate + AMP (R03036, EC 3.6.1.9). Catalysed by nucleoside triphosphate diphosphatase: mazG (FTO60_06450).
* CoA + Apo-[acyl-carrier protein] => Acyl-carrier protein + Adenosine 3',5'-bisphosphate. CoA + Apo-[acyl-carrier protein] <=> Adenosine 3',5'-bisphosphate + Acyl-carrier protein (R01625, EC 2.7.8.7). Catalysed by holo-[acyl-carrier protein] synthase: FTO60_01300.
* Pyruvate => (S)-2-Acetolactate. (S)-2-Acetolactate + CO2 <=> 2 Pyruvate (R00226, EC 2.2.1.6). Catalysed by acetolactate synthase I/II/III large subunit: FTO60_09135, FTO60_00830; acetolactate synthase I/III small subunit: ilvN (FTO60_09145).
* (S)-2-Acetolactate => (R)-2,3-Dihydroxy-3-methylbutanoate. (R)-2,3-Dihydroxy-3-methylbutanoate + NADP+ <=> (S)-2-Acetolactate + NADPH + H+ (R04439, EC 1.1.1.86). Catalysed by ketol-acid reductoisomerase: ilvC (FTO60_10760).
* (R)-2,3-Dihydroxy-3-methylbutanoate => 3-Methyl-2-oxobutanoic acid. (R)-2,3-Dihydroxy-3-methylbutanoate <=> 3-Methyl-2-oxobutanoic acid + H2O (R04441, EC 4.2.1.9). Catalysed by dihydroxy-acid dehydratase: ilvD (FTO60_00620).
* Pantetheine => Pantetheine 4'-phosphate. ATP + Pantetheine <=> ADP + Pantetheine 4'-phosphate (R02971, EC 2.7.1.33). Catalysed by type III pantothenate kinase: FTO60_09835.
* N-((R)-Pantothenoyl)-L-cysteine => (R)-4'-Phosphopantothenoyl-L-cysteine. ATP + N-((R)-Pantothenoyl)-L-cysteine <=> ADP + (R)-4'-Phosphopantothenoyl-L-cysteine (R04391, EC 2.7.1.33). Catalysed by type III pantothenate kinase: FTO60_09835.

Modules complete in this genome
* Valine/isoleucine biosynthesis, pyruvate => valine / 2-oxobutanoate => isoleucine (M00019)
* Pyrimidine degradation, uracil => beta-alanine, thymine => 3-aminoisobutanoate (M00046)
* Coenzyme A biosynthesis, pantothenate => CoA (M00120)
